EMBL GEMs Beutenbergia cavernae DSM 12333: Folate Metabolism
Organism: Beutenbergia cavernae DSM 12333
12 reactions and 8 genes.
The model file names no subsystems; reactions are grouped by the subsystem or pathway that their identifiers have in BiGG, VMH, KEGG or MetaCyc, so a group may be only a fragment of its pathway.

1. Folate reductase (FOLR2), EC 1.5.1.3
   NADPH + Folate → 7,8-Dihydrofolate + NADP+  (cytosol)
   Genes: WP_015883350.1

2. Glycolaldehyde dehydrogenase (GCALDD), EC 1.2.1.21
   Glycolaldehyde + H2O + NAD+ → Glycolate + 2 H+ + NADH  (cytosol)
   Genes: WP_012725254.1

3. Aminomethyltransferase (FOMETRi), EC 2.1.2.10
   5-Formyltetrahydrofolate + H+ → H2O + 5,10-Methenyltetrahydrofolate  (cytosol)
   Genes: WP_012725945.1 or WP_015882410.1

4. Methenyltetrahydrofolate cyclohydrolase (MTHFC), EC 3.5.4.9
   H2O + 5,10-Methenyltetrahydrofolate ⇌ 10-Formyltetrahydrofolate + H+  (cytosol)
   Genes: WP_015883473.1

5. Formyltetrahydrofolate deformylase (FTHFD), EC 3.5.1.10
   10-Formyltetrahydrofolate + H2O → Formate + H+ + 5,6,7,8-Tetrahydrofolate  (cytosol)
   Genes: WP_083770056.1

6. Glycine Cleavage System (GLYCL), EC 2.1.2.10
   Glycine + NAD+ + 5,6,7,8-Tetrahydrofolate → CO2 + 5,10-Methylenetetrahydrofolate + NADH + Ammonium  (cytosol)
   Genes: WP_015882411.1

7. Methylenetetrahydrofolate dehydrogenase (NADP) (MTHFD), EC 1.5.1.5
   5,10-Methylenetetrahydrofolate + NADP+ ⇌ 5,10-Methenyltetrahydrofolate + NADPH  (cytosol)
   Genes: WP_015883473.1

8. Tetrahydrofolate aminomethyltransferase (THFAT), EC 2.1.2.10
   H2O + 5,10-Methenyltetrahydrofolate → 5-Formyltetrahydrofolate + H+  (cytosol)

9. Methylenetetrahydrofolate dehydrogenase  NAD (MTHFD2i), EC 1.5.1.15
   5,10-Methylenetetrahydrofolate + NAD+ → 5,10-Methenyltetrahydrofolate + NADH  (cytosol)
   Genes: WP_015883473.1

10. 5,10-methylenetetrahydrofolate reductase (NADH) (MTHFR2), EC 1.5.1.20
   2 H+ + 5,10-Methylenetetrahydrofolate + NADH → 5-Methyltetrahydrofolate + NAD+  (cytosol)
   Genes: WP_012725283.1

11. 5,10-methylenetetrahydrofolate reductase (NADH) (MTHFR2_1), EC 1.5.1.20
   H+ + 5,10-Methylenetetrahydrofolate + NADH → 5-Methyltetrahydrofolate + NAD+  (cytosol)
   Genes: WP_012725283.1

12. 5 10 methylenetetrahydrofolatereductase  NADPH (MTHFR3), EC 1.5.1.20
   2 H+ + 5,10-Methylenetetrahydrofolate + NADPH → 5-Methyltetrahydrofolate + NADP+  (cytosol)
   Genes: WP_012725283.1